Pathway: DNA replication - Blastococcus saxobsidens
KEGG pathway bsd03030
Organism: Blastococcus saxobsidens (Prokaryotes > Bacteria > Actinomycetota > Blastococcus)
The steps and any description are KEGG's general ones. This genome's genes are matched to them by orthology.
Class: Genetic Information Processing > Replication and repair

Genes:
- polC (BLASA_2115): DNA-directed DNA polymerase [K02342; EC 2.7.7.7]
- BLASA_3490: Putative exonuclease, RNase T and DNA polymerase III [K02342; EC 2.7.7.7]
- dnaE2 (BLASA_2250): DNA polymerase III subunit alpha [K02337; EC 2.7.7.7]
- BLASA_0477: DNA polymerase III, subunits gamma and tau [K02343; EC 2.7.7.7]
- dnaX2 (BLASA_0569): DNA polymerase III, delta prime subunit [K02341; EC 2.7.7.7]
- BLASA_1570: DNA polymerase III, delta subunit [K02340; EC 2.7.7.7]
- dnaN (BLASA_0003): DNA polymerase III subunit beta [K02338; EC 2.7.7.7]
- Primary replicative DNA helicase (BLASA_5034): intein [K02314; EC 5.6.2.3]
- dnaG2 (BLASA_1624): DNA primase [K02316; EC 2.7.7.101]
- ssb (BLASA_1316): Single stranded DNA-binding protein [K03111]
- BLASA_2474: Single-strand binding protein [K03111]
- ssb2 (BLASA_5037): Single-stranded DNA-binding protein [K03111]
- BLASA_1993: conserved protein of unknown function [K22316; EC 3.1.26.4, 3.1.3.73]
- rnhB (BLASA_3777): Ribonuclease HII [K03470; EC 3.1.26.4]
- polA (BLASA_2296): DNA polymerase I [K02335; EC 2.7.7.7]
- ligA2 (BLASA_3865): DNA ligase [K01972; EC 6.5.1.2]
